# Lipopolysaccharide biosynthesis - Chlamydophila parapsittaci
KEGG pathway cpaa00540
Organism: Chlamydophila parapsittaci (Prokaryotes > Bacteria > Chlamydiota > Chlamydia)
Derived from the reference map by orthology, which does not show that the pathway is active here.
Only part of this genome's gene assignments is listed here.
Class: Metabolism > Glycan biosynthesis and metabolism

Lipopolysaccharide (LPS) is the major component of the outer membrane of Gram-negative bacteria consisting of three domains: a hydrophobic anchor called lipid A, a non-repeating core oligosaccharide (OS) and a repetitive glycan polymer called O-antigen or O-polysaccharide (O-PS). The enzymes for the biosynthesis of lipid A are well conserved among Gram-negative bacterial species. The core OS connecting lipid A with O-antigen is divided into inner and outer parts. Five core types, K-12 and R1-R4, are identified in Escherichia coli, with the common inner part composed of Kdo (ketodeoxyoctulosonic acid) and Hep (heptose) residues and the outer part made of various sugar residues. O-antigen is the most variable part used for serotyping of pathogenic Escherichia coli, where about 170 types are known. All three domains are involved in toxicity, pathogenicity, antimicrobial resistance and other activities.

Reactions:
* UDP-N-acetyl-alpha-D-glucosamine => UDP-3-O-(3-hydroxytetradecanoyl)-N-acetylglucosamine. (3R)-3-Hydroxytetradecanoyl-[acyl-carrier protein] + UDP-N-acetyl-alpha-D-glucosamine <=> Acyl-carrier protein + UDP-3-O-(3-hydroxytetradecanoyl)-N-acetylglucosamine (R04567, EC 2.3.1.129). Catalysed by UDP-N-acetylglucosamine acyltransferase: lpxA (FI836_03165).
* UDP-3-O-(3-hydroxytetradecanoyl)-N-acetylglucosamine => UDP-3-O-(3-hydroxytetradecanoyl)-D-glucosamine. UDP-3-O-(3-hydroxytetradecanoyl)-N-acetylglucosamine + H2O <=> UDP-3-O-(3-hydroxytetradecanoyl)-D-glucosamine + Acetate (R04587, EC 3.5.1.108). Catalysed by UDP-3-O-[3-hydroxymyristoyl] N-acetylglucosamine deacetylase: FI836_03155.
* UDP-3-O-(3-hydroxytetradecanoyl)-D-glucosamine => UDP-2,3-bis(3-hydroxytetradecanoyl)glucosamine. UDP-3-O-(3-hydroxytetradecanoyl)-D-glucosamine + (3R)-3-Hydroxytetradecanoyl-[acyl-carrier protein] <=> UDP-2,3-bis(3-hydroxytetradecanoyl)glucosamine + Acyl-carrier protein (R04550, EC 2.3.1.191). Catalysed by UDP-3-O-[3-hydroxymyristoyl] glucosamine N-acyltransferase: lpxD (FI836_00040).
